Lysine metabolism in Tetragenococcus koreensis NBRC 106072
Subsystem of AGORA2 Tetragenococcus koreensis NBRC 106072, a genome-scale metabolic model of Tetragenococcus koreensis NBRC 106072, version 2.01. It holds 5 reactions and 4 genes.

reaction | equation | compartment | EC | gene rule | PMID
ACEDIPIT: Acetyl-L,L-diaminopimelate aminotransferase | 2-Oxoglutarate + N6-Acetyl-LL-2,6-diaminoheptanedioate <=> N Acetyl L 2 amino 6 oxopimelate + L-glutamate | cytosol | 2.6.1.- | Tetragenococcus_koreensis_NBRC_106072__.RAST.CDS.160 | -
DAPDAi: N-acetyl-L,L-diaminopimelate deacetylase irreversible | H2O + N6-Acetyl-LL-2,6-diaminoheptanedioate => LL-2,6-Diaminoheptanedioate + Acetate | cytosol | - | Tetragenococcus_koreensis_NBRC_106072__.RAST.CDS.1508 | -
DAPE: diaminopimelate epimerase | LL-2,6-Diaminoheptanedioate <=> meso-2,6-Diaminoheptanedioate | cytosol | 5.1.1.7 | Tetragenococcus_koreensis_NBRC_106072__.RAST.CDS.1506 | -
DAPDC: diaminopimelate decarboxylase | meso-2,6-Diaminoheptanedioate + H+ => CO2 + L-lysine | cytosol | 4.1.1.20 | Tetragenococcus_koreensis_NBRC_106072__.RAST.CDS.1507 | -
L2A6ODs: L-2-Amino-6-oxopimelate conversion to 2,3,4,5-Tetrahydrodipicolinate (spontaneous) | L-2-Amino-6-oxopimelate => H2O + H+ + 2,3,4,5-Tetrahydrodipicolinate | cytosol | - | - | -

Genes: Tetragenococcus_koreensis_NBRC_106072__.RAST.CDS.160, Tetragenococcus_koreensis_NBRC_106072__.RAST.CDS.1508, Tetragenococcus_koreensis_NBRC_106072__.RAST.CDS.1507, Tetragenococcus_koreensis_NBRC_106072__.RAST.CDS.1506